2561898.4 (emmamglass/ProbioticsAndWomensHealth): Exchange and demand reactions
Organism: Candidatus Campylobacter infans
49 reactions.

Boundary reactions, extracellular, both ways: Sulfate; Fe2+; PAN; Co2+; Mn2+; L-Histidine; Phosphate; H2O; Riboflavin; K+; Cl-; Pyridoxol; L-Cysteine; BIOT; Nicotinamide; Trithionate; Deoxyadenosine; Nitrite; Nitrate; Folate; L-Phenylalanine; Thiamin; L-Proline; Inosine; Deoxyuridine; Ca2+; Mg; L-Alanine; L-Tyrosine; Na+; L-Methionine; L-Valine; N2; L-Tryptophan; L-Leucine; H+; Ubiquinol-8; L-Arginine; L-Asparagine; L-Aspartate; L-Glutamine; L-Glutamate; Glycine; L-Isoleucine; L-Lysine; L-Serine; L-Threonine; D-Glucose.

Boundary reactions, cytosol, leaves the system: Biomass.